L-phenylalanine biosynthesis in Absidia glauca

Class: Amino-acid biosynthesis. Proteins placed by automatic annotation (unreviewed entries).

Sub-pathway: phenylpyruvate from prephenate
Step 1 of 1: prephenate dehydratase (EC 4.2.1.51). Genes: ABSGL_04775.1 scaffold 5911 (A0A168MTU3)
  prephenate + H(+) = 3-phenylpyruvate + CO2 + H2O [RHEA:21648]
